Organism: Rhizobium grahamii CCGE 502. Proteins placed by automatic annotation (unreviewed entries).

Sub-pathway: (S)-dihydroorotate from bicarbonate
Step 1 of 3: carbamoyl-phosphate synthase (glutamine-hydrolyzing) (EC 6.3.5.5); glutaminase (EC 3.5.1.2). Genes: carA (RGCCGE502_13124, S3HXF3)
  hydrogencarbonate + L-glutamine + 2 ATP + H2O = carbamoyl phosphate + L-glutamate + 2 ADP + phosphate + 2 H(+) [RHEA:18633]
  L-glutamine + H2O = L-glutamate + NH4(+) [RHEA:15889]
Step 1 of 3: carbamoyl-phosphate synthase (glutamine-hydrolyzing) (EC 6.3.5.5); carbamoyl-phosphate synthase (ammonia) (EC 6.3.4.16). Genes: carB (RGCCGE502_13179, S3HG41)
  hydrogencarbonate + L-glutamine + 2 ATP + H2O = carbamoyl phosphate + L-glutamate + 2 ADP + phosphate + 2 H(+) [RHEA:18633]
  hydrogencarbonate + NH4(+) + 2 ATP = carbamoyl phosphate + 2 ADP + phosphate + 2 H(+) [RHEA:18029]
Step 2 of 3: aspartate carbamoyltransferase (EC 2.1.3.2). Genes: pyrB (RGCCGE502_08011, S3HJF2)
  carbamoyl phosphate + L-aspartate = N-carbamoyl-L-aspartate + phosphate + H(+) [RHEA:20013]
Step 3 of 3: dihydroorotase (EC 3.5.2.3). Genes: pyrC (RGCCGE502_02426, S3HNQ4)
  (S)-dihydroorotate + H2O = N-carbamoyl-L-aspartate + H(+) [RHEA:24296]

Sub-pathway: orotate from (S)-dihydroorotate (quinone route)
Step 1 of 1: dihydroorotate dehydrogenase (quinone) (EC 1.3.5.2). Genes: pyrD (RGCCGE502_02766, S3HMR2)
  (S)-dihydroorotate + a quinone = orotate + a quinol [RHEA:30187]

Sub-pathway: UMP from orotate
Step 1 of 2: orotate phosphoribosyltransferase (EC 2.4.2.10). Genes: pyrE (RGCCGE502_02466, S3HMJ7)
  orotidine 5'-phosphate + diphosphate = orotate + 5-phospho-alpha-D-ribose 1-diphosphate [RHEA:10380]
Step 2 of 2: orotidine-5'-phosphate decarboxylase (EC 4.1.1.23). Genes: pyrF (RGCCGE502_01656, S3HM43)
  orotidine 5'-phosphate + H(+) = UMP + CO2 [RHEA:11596]

Pathway: UMP biosynthesis via de novo pathway (pyrimidine metabolism) in Rhizobium grahamii CCGE 502.
